Fluorobenzoate degradation - Gloeobacter morelensis
KEGG pathway gml00364
Organism: Gloeobacter morelensis (Prokaryotes > Bacteria > Cyanobacteriota > Gloeobacter)
Derived from the reference map by orthology, which does not show that the pathway is active here.
Class: Metabolism > Xenobiotics biodegradation and metabolism

[Reactions]
- 5-Fluoromuconolactone => 2-Maleylacetate. 5-Fluoromuconolactone + H2O <=> 2-Maleylacetate + Hydrofluoric acid (R08120, EC 3.1.1.45). Catalysed by carboxymethylenebutenolidase: ISF26_15700.
- 4-Fluoromuconolactone => 2-Maleylacetate. 4-Fluoromuconolactone + H2O <=> 2-Maleylacetate + Hydrofluoric acid (R08121, EC 3.1.1.45). Catalysed by carboxymethylenebutenolidase: ISF26_15700.
